One subsystem of EMBL GEMs Allochromatium vinosum DSM 180, a genome-scale metabolic model of Allochromatium vinosum DSM 180: 46 reactions and 4 genes.
The model file names no subsystems; reactions are grouped by the subsystem or pathway that their identifiers have in BiGG, VMH, KEGG or MetaCyc, so a group may be only a fragment of its pathway.

1. Acetate transport via diffusion (extracellular to periplasm)
   Acetate [extracellular space] ⇌ Acetate [periplasm]
   Genes: WP_012969837.1 or WP_012971684.1

2. D-alanyl-D-alanine (DalaDala) transport via diffusion (extracellular to periplasm)
   D-Alanyl-D-alanine [extracellular space] ⇌ D-Alanyl-D-alanine [periplasm]

3. L-aspartate transport via diffusion (extracellular to periplasm)
   L-Aspartate [extracellular space] ⇌ L-Aspartate [periplasm]

4. Butyrate transport via diffusion (extracellular to periplasm)
   Butyrate (n-C4:0) [extracellular space] ⇌ Butyrate (n-C4:0) [periplasm]
   Genes: WP_012969837.1 or WP_012971684.1

5. Calcium (Ca+2) transport via diffusion (extracellular to periplasm), EC 3.6.3.8
   Calcium [extracellular space] ⇌ Calcium [periplasm]
   Genes: WP_012969837.1 or WP_012971684.1

6. Cadmium (Cd+2) transport via diffusion (extracellular to periplasm)
   Cadmium [extracellular space] ⇌ Cadmium [periplasm]
   Genes: WP_012969837.1 or WP_012971684.1

7. Choline transport via diffusion (extracellular to periplasm)
   Choline [extracellular space] ⇌ Choline [periplasm]

8. Chloride (Cl-1) transport via diffusion (extracellular to periplasm)
   Chloride [extracellular space] ⇌ Chloride [periplasm]
   Genes: WP_012969837.1 or WP_012971684.1

9. CO2 transport via diffusion (extracellular to periplasm)
   CO2 [extracellular space] ⇌ CO2 [periplasm]
   Genes: WP_012969837.1 or WP_012971684.1

10. Cobalt (Co+2) transport via diffusion (extracellular to periplasm)
   Co2+ [extracellular space] ⇌ Co2+ [periplasm]
   Genes: WP_012969837.1 or WP_012971684.1

11. Copper (Cu+2) transport via diffusion (extracellular to periplasm)
   Cu2+ [extracellular space] ⇌ Cu2+ [periplasm]
   Genes: WP_012969837.1 or WP_012971684.1

12. Ethanol transport via diffusion (extracellular to periplasm)
   Ethanol [extracellular space] ⇌ Ethanol [periplasm]
   Genes: WP_012969837.1 or WP_012971684.1

13. Formaldehyde transport via diffusion (extracellular to periplasm)
   Formaldehyde [extracellular space] ⇌ Formaldehyde [periplasm]

14. Iron (II) transport via diffusion (extracellular to periplasm)
   Fe2+ [extracellular space] ⇌ Fe2+ [periplasm]
   Genes: WP_012969837.1 or WP_012971684.1

15. Iron (III) transport via diffusion (extracellular to periplasm)
   Fe3+ [extracellular space] ⇌ Fe3+ [periplasm]
   Genes: WP_012969837.1 or WP_012971684.1

16. Formate transport via diffusion (extracellular to periplasm)
   Formate [extracellular space] ⇌ Formate [periplasm]
   Genes: WP_012969837.1 or WP_012971684.1

17. Glycero-3-phosphoethanolamine transport via diffusion (extracellular to periplasm)
   Sn-Glycero-3-phosphoethanolamine [extracellular space] ⇌ Sn-Glycero-3-phosphoethanolamine [periplasm]

18. D-glucuronat transport via diffusion (extracellular to periplasm)
   D-Glucuronate [extracellular space] ⇌ D-Glucuronate [periplasm]
   Genes: WP_012969837.1 or WP_012971684.1

19. Glycerol transport via diffusion (extracellular to periplasm)
   Glycerol [extracellular space] ⇌ Glycerol [periplasm]
   Genes: WP_012969837.1 or WP_012971684.1

20. H2O transport via diffusion (extracellular to periplasm)
   H2O [extracellular space] ⇌ H2O [periplasm]
   Genes: WP_012969837.1 or WP_012970064.1 or WP_012970175.1 or WP_012971684.1 (can also be spontaneous)

21. Hydrogen transport via diffusion (extracellular to periplasm)
   H2 [extracellular space] ⇌ H2 [periplasm]
   Genes: WP_012969837.1 or WP_012971684.1

22. Proton transport via diffusion (extracellular to periplasm)
   H+ [extracellular space] ⇌ H+ [periplasm]
   Genes: WP_012969837.1 or WP_012971684.1

23. Hypoxanthine transport via diffusion (extracellular to periplasm)
   Hypoxanthine [extracellular space] ⇌ Hypoxanthine [periplasm]
   Genes: WP_012969837.1 or WP_012971684.1

24. L-isoleucine transport via diffusion (extracellular to periplasm)
   L-Isoleucine [extracellular space] ⇌ L-Isoleucine [periplasm]
   Genes: WP_012969837.1 or WP_012971684.1

25. Potassium transport via diffusion (extracellular to periplasm)
   Potassium [extracellular space] ⇌ Potassium [periplasm]
   Genes: WP_012969837.1 or WP_012971684.1

26. L-leucine transport via diffusion (extracellular to periplasm)
   L-Leucine [extracellular space] ⇌ L-Leucine [periplasm]
   Genes: WP_012969837.1 or WP_012971684.1

27. Methanol transport via diffusion (extracellular to periplasm)
   Methanol [extracellular space] ⇌ Methanol [periplasm]
   Genes: WP_012969837.1 or WP_012971684.1

28. Magnesium (Mg+2) transport via diffusion (extracellular to periplasm)
   Magnesium [extracellular space] ⇌ Magnesium [periplasm]
   Genes: WP_012969837.1 or WP_012971684.1

29. Manganese (Mn+2) transport via diffusion (extracellular to periplasm)
   Mn2+ [extracellular space] ⇌ Mn2+ [periplasm]
   Genes: WP_012969837.1 or WP_012971684.1

30. Molybdate transport via diffusion (extracellular to periplasm)
   Molybdate [extracellular space] ⇌ Molybdate [periplasm]
   Genes: WP_012969837.1 or WP_012971684.1

31. Sodium transport via diffusion (extracellular to periplasm)
   Sodium [extracellular space] ⇌ Sodium [periplasm]
   Genes: WP_012969837.1 or WP_012971684.1

32. Ammonia transport via diffusion (extracellular to periplasm)
   Ammonium [extracellular space] ⇌ Ammonium [periplasm]
   Genes: WP_012969837.1 or WP_012971684.1 (can also be spontaneous)

33. Nickel transport via diffusion (extracellular to periplasm)
   Nickel [extracellular space] ⇌ Nickel [periplasm]
   Genes: WP_012969837.1 or WP_012971684.1

34. Nitrite transport via diffusion (extracellular to periplasm)
   Nitrite [extracellular space] ⇌ Nitrite [periplasm]
   Genes: WP_012969837.1 or WP_012971684.1

35. Nitrate transport via diffusion (extracellular to periplasm)
   Nitrate [extracellular space] ⇌ Nitrate [periplasm]
   Genes: WP_012969837.1 or WP_012971684.1

36. Phosphate transport via diffusion (extracellular to periplasm)
   Phosphate [extracellular space] ⇌ Phosphate [periplasm]
   Genes: WP_012969837.1 or WP_012971684.1

37. Propionate transport via diffusion
   Propionate (n-C3:0) [extracellular space] ⇌ Propionate (n-C3:0) [periplasm]
   Genes: WP_012969837.1 or WP_012971684.1

38. L-Prolinylglycine transport via diffusion (extracellular to periplasm)
   L-Prolinylglycine [extracellular space] ⇌ L-Prolinylglycine [periplasm]

39. Putrescine transport via diffusion (extracellular to periplasm)
   Putrescine [extracellular space] ⇌ Putrescine [periplasm]

40. Pyruvate transport via diffusion (extracellular to periplasm)
   Pyruvate [extracellular space] ⇌ Pyruvate [periplasm]
   Genes: WP_012969837.1 or WP_012971684.1

41. Sulfite transport via diffusion (extracellular to periplasm)
   Sulfite [extracellular space] ⇌ Sulfite [periplasm]
   Genes: WP_012969837.1 or WP_012971684.1

42. Sulfate transport via diffusion (extracellular to periplasm)
   Sulfate [extracellular space] ⇌ Sulfate [periplasm]
   Genes: WP_012969837.1 or WP_012971684.1

43. D-tartrate transport via diffusion (extracellular to periplasm)
   D-tartrate [extracellular space] ⇌ D-tartrate [periplasm]

44. Thiosulfate transport via diffusion (extracellular to periplasm)
   Thiosulfate [extracellular space] ⇌ Thiosulfate [periplasm]
   Genes: WP_012969837.1 or WP_012971684.1

45. L-valine transport via diffusion (extracellular to periplasm)
   L-Valine [extracellular space] ⇌ L-Valine [periplasm]
   Genes: WP_012969837.1 or WP_012971684.1

46. Zinc (Zn+2) transport via diffusion (extracellular to periplasm)
   Zinc [extracellular space] ⇌ Zinc [periplasm]
   Genes: WP_012969837.1 or WP_012971684.1

Genes: WP_012969837.1, WP_012971684.1, WP_012970064.1, WP_012970175.1

Subsystem: Transport, Outer Membrane Porin